UDP-alpha-D-xylose biosynthesis in Desulfosudis oleivorans Hxd3

Class: Nucleotide-sugar biosynthesis. Proteins placed by automatic annotation (unreviewed entries).

Other members. Genes: Dole_1280 (A8ZY79)
